# Inositol phosphate metabolism - Mycolicibacillus parakoreensis
KEGG pathway mpak00562
Organism: Mycolicibacillus parakoreensis (Prokaryotes > Bacteria > Actinomycetota > Mycolicibacillus)
Projected from a reference pathway through KEGG orthologs, so not all of it need apply to this organism.
Only part of this genome's gene assignments is listed here.
Class: Metabolism > Carbohydrate metabolism

Reactions
* 3-Oxopropanoate => Acetyl-CoA. 3-Oxopropanoate + CoA + NAD+ <=> Acetyl-CoA + CO2 + NADH + H+ (R00705, EC 1.2.1.18, 1.2.1.27). Catalysed by malonate-semialdehyde dehydrogenase (acetylating) / methylmalonate-semialdehyde dehydrogenase: MIU77_14835.
* 3-Oxopropanoate => Acetyl-CoA. 3-Oxopropanoate + CoA + NADP+ <=> Acetyl-CoA + CO2 + NADPH + H+ (R00706, EC 1.2.1.18). Catalysed by malonate-semialdehyde dehydrogenase (acetylating) / methylmalonate-semialdehyde dehydrogenase: MIU77_14835.
* Glycerone phosphate => D-Glyceraldehyde 3-phosphate. D-Glyceraldehyde 3-phosphate <=> Glycerone phosphate (R01015, EC 5.3.1.1). Catalysed by triosephosphate isomerase (TIM): tpiA (MIU77_09625).
